Organism: Homo sapiens

Components:
1. LRBA (Lipopolysaccharide-responsive and beige-like anchor protein, UniProt P50851)
2. INSYN2A (Inhibitory synaptic factor 2A, UniProt Q6ZSG2)
3. PRUNE1 (Exopolyphosphatase PRUNE1, UniProt Q86TP1)

hu.MAP: huMAP3_02623.1
Evidence: machine learning method evidence used in automatic assertion (ECO:0008004)

Complex: Predicted complex INSYN2A-LRBA-PRUNE1
Complex Portal accession: CPX-16316